A KEGG organism pathway
Organism: Cellulosimicrobium sp. TH-20 (Prokaryotes > Bacteria > Actinomycetota > Cellulosimicrobium)
Genes are placed on KEGG's reference pathway by orthology. The organism may not use every step.

[Reactions]
  Daidzin => Daidzein. Daidzin + H2O <=> Daidzein + beta-D-Glucose (R13051, EC 3.2.1.21). Catalysed by beta-glucosidase: B8281_04585, B8281_00265, B8281_02415, B8281_02420, B8281_02430; beta-glucosidase: B8281_04070, B8281_08645, B8281_09340.
  Genistin => Genistein. Genistin + H2O <=> Genistein + beta-D-Glucose (R13052, EC 3.2.1.21). Catalysed by beta-glucosidase: B8281_04585, B8281_00265, B8281_02415, B8281_02420, B8281_02430; beta-glucosidase: B8281_04070, B8281_08645, B8281_09340.
  Isoquercitrin => Quercetin. Isoquercitrin + H2O <=> Quercetin + beta-D-Glucose (R13065, EC 3.2.1.21). Catalysed by beta-glucosidase: B8281_04585, B8281_00265, B8281_02415, B8281_02420, B8281_02430; beta-glucosidase: B8281_04070, B8281_08645, B8281_09340.
  Naringenin 7-O-beta-D-glucoside => Naringenin. Naringenin 7-O-beta-D-glucoside + H2O <=> Naringenin + beta-D-Glucose (R13081, EC 3.2.1.21). Catalysed by beta-glucosidase: B8281_04585, B8281_00265, B8281_02415, B8281_02420, B8281_02430; beta-glucosidase: B8281_04070, B8281_08645, B8281_09340.

This pathway is Degradation of flavonoids - Cellulosimicrobium sp. TH-20.
KEGG pathway cet00946
Class: Metabolism > Biosynthesis of other secondary metabolites
